A KEGG organism pathway
Organism: Pseudomonas xanthosomatis (Prokaryotes > Bacteria > other Gammaproteobacteria > Pseudomonas)
The steps and any description are KEGG's general ones. This genome's genes are matched to them by orthology.

Interactions and regulation (reference wiring, genes placed by orthology):
- The complex of KSS93_04175 [chpC] + KSS93_04160 [pilI] + KSS93_04165 [pilJ] + KSS93_04170 [chpA] activates pilH and pilG by phosphorylation.
- crp/KSS93_08555 [crp] represses expression of fleQ.
- KSS93_10905 [sagS] activates KSS93_21685 [hptB] by phosphorylation.
- KSS93_21685 [hptB] activates KSS93_21690 [hsbR] by phosphorylation.
- KSS93_21690 [hsbR] inhibits KSS93_21695 [hsbA] by phosphorylation.
- KSS93_21695 [hsbA] inhibits flgM.
- flgM inhibits KSS93_21620 [fliA].
- KSS93_20700 [two-component system, sensor histidine kinase] activates KSS93_21685 [hptB] by phosphorylation.
- KSS93_06440 [ladS] activates KSS93_09680 [barA].
- KSS93_09680 [barA] activates uvrY by phosphorylation.
- csrA represses expression of tagF group (tagF, tssM, tssK, tagH, tssA, tssB, tssC, tssG, tssH, KSS93_00515 [ppkA], KSS93_17860 [stp1], KSS93_00520 [stp1], KSS93_17960 [hcp], KSS93_25965 [hcp], KSS93_00570 [hcp]) and KSS93_07735 [algA]/KSS93_11810 [pslH].
- The complex of KSS93_23825 [wspA] + KSS93_23820 [wspB]/KSS93_23810 [wspD] + KSS93_23805 [wspE] activates KSS93_23795 [wspR] and KSS93_23800 [wspF] by phosphorylation.
- KSS93_23800 [wspF] inhibits KSS93_23825 [wspA].
- KSS93_04990 [retS] inhibits KSS93_09680 [barA].
- 3',5'-Cyclic diGMP activates KSS93_07780 [alg44].
- 3',5'-Cyclic diGMP inhibits fleQ.
- fleQ represses expression of KSS93_07735 [algA]/KSS93_11810 [pslH].

Genes:
- KSS93_04165: type IV pili methyl-accepting chemotaxis transducer N-terminal domain-containing protein [K02660]
- KSS93_04160: chemotaxis protein CheW [K02659]
- KSS93_04170: Hpt domain-containing protein [K06596]
- KSS93_04175: chemotaxis protein CheW [K06598]
- pilH (KSS93_04155): twitching motility response regulator PilH [K02658]
- pilG (KSS93_04150): twitching motility response regulator PilG [K02657]
- cpdA (KSS93_04515): 3',5'-cyclic-AMP phosphodiesterase [K03651; EC 3.1.4.53]
- KSS93_08555: Crp/Fnr family transcriptional regulator [K10914]
- crp (KSS93_05530): cAMP-activated global transcriptional regulator CRP [K10914]
- fleQ (KSS93_21740): transcriptional regulator FleQ [K10941]
- trpE (KSS93_05505): anthranilate synthase component I [K01657; EC 4.1.3.27]
- KSS93_05510: aminodeoxychorismate/anthranilate synthase component II [K01658; EC 4.1.3.27]
- KSS93_09680: response regulator [K07678; EC 2.7.13.3]
- KSS93_06440: hybrid sensor histidine kinase/response regulator [K20971]
- KSS93_04990: response regulator [K20972]
- uvrY (KSS93_19735): UvrY/SirA/GacA family response regulator transcription factor [K07689]
- csrA (KSS93_13930): carbon storage regulator CsrA [K03563]
- csrA (KSS93_22025): carbon storage regulator CsrA [K03563]
- csrA (KSS93_10240): carbon storage regulator CsrA [K03563]
- KSS93_10905: response regulator [K20973; EC 2.7.13.3]
- KSS93_20700: response regulator [K20974; EC 2.7.13.3]
- KSS93_21685: Hpt domain-containing protein [K20976]
- KSS93_21690: fused response regulator/phosphatase [K20977]
- KSS93_21695: STAS domain-containing protein [K20978]
- flgM (KSS93_21915): flagellar biosynthesis anti-sigma factor FlgM [K02398]
- KSS93_21620: RNA polymerase sigma factor FliA [K02405]
- KSS93_00515: serine/threonine-protein kinase [K11912; EC 2.7.11.1]
- KSS93_17860: serine/threonine-protein phosphatase [K11915; EC 3.1.3.16]
- KSS93_00520: protein phosphatase 2C domain-containing protein [K11915; EC 3.1.3.16]
- tagF (KSS93_00525): type VI secretion system-associated protein TagF [K11890]
- tssM (KSS93_17865): type VI secretion system membrane subunit TssM [K11891]
- tssM (KSS93_00530): type VI secretion system membrane subunit TssM [K11891]
- tssK (KSS93_17875): type VI secretion system baseplate subunit TssK [K11893]
- tssK (KSS93_00540): type VI secretion system baseplate subunit TssK [K11893]
- tagH (KSS93_00550): type VI secretion system-associated FHA domain protein TagH [K11913]
- tssA (KSS93_00555): type VI secretion system protein TssA [K11902]
- tssB (KSS93_17950): type VI secretion system contractile sheath small subunit [K11901]
- tssB (KSS93_00560): type VI secretion system contractile sheath small subunit [K11901]
- tssC (KSS93_17945): type VI secretion system contractile sheath large subunit [K11900]
- tssC (KSS93_00565): type VI secretion system contractile sheath large subunit [K11900]
- KSS93_17960: Hcp family type VI secretion system effector [K11903]
- KSS93_25965: Hcp family type VI secretion system effector [K11903]
- KSS93_00570: type VI secretion system tube protein Hcp [K11903]
- tssG (KSS93_17905): type VI secretion system baseplate subunit TssG [K11895]
- tssG (KSS93_00585): type VI secretion system baseplate subunit TssG [K11895]
- tssH (KSS93_17900): type VI secretion system ATPase TssH [K11907]
- tssH (KSS93_00590): type VI secretion system ATPase TssH [K11907]
- KSS93_23825: methyl-accepting chemotaxis protein [K13487]
- KSS93_23805: hybrid sensor histidine kinase/response regulator [K13490]
- KSS93_23820: chemotaxis protein CheW [K13488]
- KSS93_23810: chemotaxis protein CheW [K13489]
- KSS93_23800: chemotaxis response regulator protein-glutamate methylesterase [K13491; EC 3.1.1.61]
- KSS93_23795: PleD family two-component system response regulator [K11444; EC 2.7.7.65]
- KSS93_26125: diguanylate cyclase [K21021; EC 2.7.7.65]
- KSS93_17170: EAL domain-containing protein [K21023; EC 2.7.7.65]
- KSS93_08295: EAL domain-containing protein [K21024; EC 3.1.4.52]
- KSS93_07735: mannose-1-phosphate guanylyltransferase/mannose-6-phosphate isomerase [K16011; EC 2.7.7.13, 5.3.1.8]
- KSS93_11810: glycosyltransferase family 4 protein [K21001]
- KSS93_07780: alginate biosynthesis protein Alg44 [K19291; EC 2.4.1.33]

This pathway is Biofilm formation - Pseudomonas aeruginosa - Pseudomonas xanthosomatis.
KEGG pathway pxa02025
Class: Cellular Processes > Cellular community - prokaryotes

Surface colonization and subsequent biofilm formation and development provide numerous advantages to microorganisms. The main key actors relevant in the regulation of biofilm formation by Pseudomonas aeruginosa include cAMP/Vfr signaling, quorum sensing (QS) systems, Gac/Rsm pathway, and c-di-GMP signaling. cAMP/Vfr signaling regulates the transcription of hundreds of genes encoding diverse virulence factors, including the type 2 secretion system and type 3 secretion system and their associated toxins, type IV pili, and flagella. It is demonstrated that the accumulation of cAMP inhibits the attachment phase of biofilm formation. The QS systems are arranged hierarchically with the las system positively regulating both the rhl and PQS systems. These three QS systems are involved in the regulation of virulence factor production, biofilm maturation, and motility phenotypes. GacS/GacA two-component system is promoting the expression of two small regulatory RNAs, RsmY and RsmZ, which sequester the translational repressor RsmA. Titration of RsmA induces the production of sessile and biofilm determinants, whereas free RsmA leads to a planktonic and more virulent lifestyle. c-di-GMP is a ubiquitous bacterial second messenger. Synthesis and degradation of c-di-GMP is facilitated by diguanylate cyclases (DGC) and phosphodiesterases (PDE). High intracellular levels of c-di-GMP evoke the processes leading to the production of biofilm matrix, while a decrease in its level causes an increase in cell motility and transition into the planktonic forms of growth.
